Oxalate degradation in Kribbella solani

Class: Metabolic intermediate degradation. Proteins placed by automatic annotation (unreviewed entries).

Sub-pathway: CO(2) and formate from oxalate
Step 1 of 2: formyl-CoA transferase (EC 2.8.3.16). Genes: frc (HDA44_003113, A0A841DMK3)
  formyl-CoA + oxalate = oxalyl-CoA + formate [RHEA:16545]
